1217696.3 (emmamglass/ProbioticsAndWomensHealth): Nicotinate and nicotinamide metabolism
Organism: Acinetobacter colistiniresistens
18 reactions and 29 genes.
The model file names no subsystems; reactions are grouped by the subsystem or pathway that their identifiers have in BiGG, VMH, KEGG or MetaCyc, so a group may be only a fragment of its pathway.
The model names genes by KEGG entries, such as ads:FPL17_11325. These are probably homologs, not this organism's own genes.

1. Nad(P)(+) Transhydrogenase (B-Specific) (rxn32580_c), EC 1.6.1.1, 1.6.1.2, 1.6.1.3
   NAD + NADPH <=> NADH + NADP  (cytosol)
   Genes: ads:FPL17_11325 or ahl:AHTJS_13300 or ads:FPL17_11320 or ads:FPL17_03305

2. NAD diphosphatase (rxn38181_c), EC 3.6.1.22, 3.6.1.9
   H2O + NAD => AMP + 2 H+ + Nicotinamide ribonucleotide  (cytosol)
   Genes: ads:FPL17_01040 or psyc:DABAL43B_0132 or vpe:Varpa_1398 or hco:LOKO_01610

3. Nicotinamide ribonucleotide phosphohydrolase (rxn30860_c), EC 3.1.3.5
   Nicotinamide ribonucleotide + H2O <=> N-Ribosylnicotinamide + Phosphate  (cytosol)
   Genes: ads:FPL17_01965 or ajn:BVL33_13825 or ads:FPL17_07390 or plab:C6361_35820 or ads:FPL17_17795 or pta:HPL003_13655

4. Atp:Nicotinamide-Nucleotide Adenylyltransferase, Nucleus (rxn35311_c), EC 2.7.7.1, 2.7.7.18
   ATP + Nicotinamide ribonucleotide <=> NAD + PPi  (cytosol)
   Genes: ads:FPL17_08235 or gdj:Gdia_1083

5. Nicotinamidase (rxn38280_c), EC 3.5.1.19, 3.5.1.4
   Nicotinamide + H2O <=> NH3 + Niacin  (cytosol)
   Genes: buf:D8682_24860 or ads:FPL17_14710

6. Nicotinate Phosphoribosyltransferase (rxn31946_c), EC 2.4.2.11
   PPi + Nicotinate ribonucleotide <=> Niacin + PRPP  (cytosol)
   Genes: aaxa:NCTC10138_01451 or ads:FPL17_14795

7. Nicotinate Mononucleotide Pyrophosphorylase (Carboxylating) (rxn20663_c), EC 2.4.2.19
   H+ + PRPP + Quinolinate => CO2 + PPi + Nicotinate ribonucleotide  (cytosol)

8. Nicotinate D-ribonucleotide phosphohydrolase (rxn02400_c), EC 3.1.3.5
   Nicotinate ribonucleotide + H2O => Nicotinate D-ribonucleoside + Phosphate  (cytosol)
   Genes: ads:FPL17_01965 or ajn:BVL33_13825 or ads:FPL17_07390 or plab:C6361_35820 or ads:FPL17_17795 or pta:HPL003_13655

9. Atp:Nicotinamide-Nucleotide Adenylyltransferase, Nucleus (rxn35310_c), EC 2.7.7.1, 2.7.7.18
   ATP + Nicotinate ribonucleotide => PPi + Deamido-NAD  (cytosol)
   Genes: ads:FPL17_08235 or gdj:Gdia_1083

10. Nad(+) Synthase (Glutamine-Hydrolysing) (rxn33083_c), EC 6.3.5.1
   L-Glutamine + Deamido-NAD + H2O + ATP => NAD + PPi + AMP + L-Glutamate + 2 H+  (cytosol)
   Genes: ads:FPL17_09960 or lhk:LHK_01269

11. Deamino-NAD+ nucleotidohydrolase (rxn02154_c), EC 3.6.1.22, 3.6.1.9
   H2O + Deamido-NAD <=> AMP + 2 H+ + Nicotinate ribonucleotide  (cytosol)
   Genes: ads:FPL17_01040 or psyc:DABAL43B_0132 or vpe:Varpa_1398 or hco:LOKO_01610

12. (S)-6-Hydroxynicotine:oxygen oxidoreductase (rxn02292_c), EC 1.5.3.5
   (S)-6-Hydroxynicotine + H2O + O2 <=> 6-Hydroxypseudooxynicotine + H2O2  (cytosol)
   Genes: arx:ARZXY2_4542

13. Rxnbwi-19.X (rxn38696_c), EC 2.7.1.23
   ATP + NAD <=> NADP + ADP + H+  (cytosol)
   Genes: ads:FPL17_03970

14. Methylitaconate delta2-delta3-isomerase (rxn02204_c), EC 5.3.3.6
   Methylitaconate <=> Dimethylmaleic acid  (cytosol)
   Genes: dku:Desku_3124

15. L-Aspartate Oxidase (rxn20003_c), EC 1.4.3.16
   O2 + L-Aspartate => H2O2 + Iminoaspartate  (cytosol)
   Genes: ads:FPL17_08140

16. Quinolinate Synthase (rxn20661_c), EC 2.5.1.72
   Iminoaspartate + Glycerone-phosphate => 2 H2O + Phosphate + H+ + Quinolinate  (cytosol)
   Genes: saga:M5M_19155 or ads:FPL17_10820

17. L-aspartate:NADP+ oxidoreductase (deaminating) (rxn05117_c), EC 1.4.1.21
   NADP + L-Aspartate <=> NADPH + H+ + Iminoaspartate  (cytosol)
   Genes: metn:BK008_02555

18. L-aspartate:NAD+ oxidoreductase (deaminating) (rxn05119_c), EC 1.4.1.21
   NAD + L-Aspartate <=> NADH + H+ + Iminoaspartate  (cytosol)
   Genes: metn:BK008_02555

Genes: ads:FPL17_09960, lhk:LHK_01269, ads:FPL17_01965, ajn:BVL33_13825, ads:FPL17_07390, plab:C6361_35820, ads:FPL17_17795, pta:HPL003_13655, ads:FPL17_08235, gdj:Gdia_1083, ads:FPL17_11325, ahl:AHTJS_13300, ads:FPL17_11320, ads:FPL17_03305, aaxa:NCTC10138_01451, ads:FPL17_14795, ads:FPL17_01040, psyc:DABAL43B_0132, vpe:Varpa_1398, hco:LOKO_01610, buf:D8682_24860, ads:FPL17_14710, arx:ARZXY2_4542, ads:FPL17_03970, saga:M5M_19155, ads:FPL17_10820, dku:Desku_3124, ads:FPL17_08140, metn:BK008_02555